Pathway: Apoptosis - fly - Manis javanica (Malayan pangolin)
KEGG pathway mjv04214
Organism: Manis javanica (Malayan pangolin) (Eukaryotes > Animals > Mammals > Pholidota)
Derived from the reference map by orthology, which does not show that the pathway is active here.
Class: Cellular Processes > Cell growth and death

Apoptosis, or programmed cell death, is a critical factor in homeostasis in all multicellular organisms, playing a crucial role in removing excess unwanted cells without stimulation of an immune response. Caspases are the central components of the apoptotic response. In Drosophila, Dark promotes activation of the initiator caspase Dronc. Drosophila inhibitor of apoptosis protein 1 (DIAP1) inhibits Dronc and the effector caspases Drice and Dcp-1. RHG family proteins such as Rpr, Hid, Grim, Sickle, and Jafrac-2 promote cell death, in part by disrupting DIAP1's ability to inhibit caspase activity. Proapoptotic proteins such as caspases and RHG proteins are regulated through multiple pathways. The Drosophila steroid hormone ecdysone mediates cell death by controling the up-regulation of a number of proapoptotic genes. Cytotoxic stress such as DNA damage can activate P53, which in turn induces the expression of RHG genes. Eiger can initiate cell death through an IAP-sensitive cell death pathway via JNK signaling. Hid, a member of the RHG family, is negatively regulated by the epidermal growth factor (EGF) receptor-dependent survival signaling and positively regulated by the tumor suppressors Hippo, Salvador, and Warts.

Interactions and regulation (reference wiring, genes placed by orthology):
  ELF1/ELF4/ELF2 induces expression of CASP7.
  PRDX2/PRDX4 inhibits XIAP.
  XIAP inhibits CASP7 and TRAF4.
  CASP7 inhibits BTF3/BTF3L4, LMNB2/108388244 [LMNB]/118972008 [LMNB], EIF5 and PARP1.
  TRAF4 activates MAP3K5.
  MAP3K5 indirectly activates MAPK8/MAPK10/MAPK9.
  MAPK8/MAPK10/MAPK9 activates JUN by phosphorylation.
  JUN induces expression of DUSP10.
  DUSP10 inhibits MAPK8/MAPK10/MAPK9.
  EIF2AK3 activates ATF4.
  ATF4 inhibits and represses expression of XIAP.
  HTRA2 inhibits XIAP.
  108398898 [CASP8] activates CASP7.
  EGFR/108406292 [EGFR] activates KRAS.
  KRAS activates BRAF/108394305 [BRAF].
  BRAF/108394305 [BRAF] activates MAPK3/MAPK1.
  The complex of STK3 + SAV1 + LATS2/LATS1 inhibits and represses expression of XIAP.
  ATM activates TP63.
  ATR activates TP63.
  TRAF6 activates the complex of TAB2 + MAP3K7.
  MAP3K7 activates MAP2K7 by phosphorylation.
  MAP2K7 activates MAPK8/MAPK10/MAPK9 by phosphorylation.

Genes:
  BTF3 (108392871): nascent polypeptide-associated complex subunit beta [K01527]
  BTF3L4 (108405596): nascent polypeptide-associated complex subunit beta [K01527]
  APAF1 (108406748): apoptotic protease-activating factor 1 isoform X1 [K02084]
  BOK (108399776): Bcl-2-related ovarian killer protein [K02561]
  TRAF6 (108390300): TNF receptor-associated factor 6 [K03175; EC 2.3.2.27]
  EIF5 (108403820): translation initiation factor 5 [K03262]
  PRDX2 (108399671): peroxiredoxin-2 [K03386; EC 1.11.1.24]
  PRDX4 (108405822): peroxiredoxin-4 isoform X1 [K03386; EC 1.11.1.24]
  EGFR (108397962): epidermal growth factor receptor isoform X6 [K04361; EC 2.7.10.1]
  108406292: epidermal growth factor receptor [K04361; EC 2.7.10.1]
  BRAF (108387830): serine/threonine-protein kinase B-raf isoform X1 [K04365; EC 2.7.11.1]
  108394305: LOW QUALITY PROTEIN: serine/threonine-protein kinase B-raf-like [K04365; EC 2.7.11.1]
  MAPK3 (108398454): mitogen-activated protein kinase 3 [K04371; EC 2.7.11.24]
  MAPK1 (108400663): mitogen-activated protein kinase 1 isoform X1 [K04371; EC 2.7.11.24]
  ATF4 (108397369): cyclic AMP-dependent transcription factor ATF-4 [K04374]
  CASP7 (108384433): caspase-7 isoform X1 [K04397; EC 3.4.22.60]
  108398898: caspase 8 [K04398; EC 3.4.22.61]
  TAB2 (108395672): TGF-beta-activated kinase 1 and MAP3K7-binding protein 2 isoform X1 [K04404]
  STK3 (108401845): serine/threonine-protein kinase 3 isoform X1 [K04412]
  MAP3K5 (108401094): mitogen-activated protein kinase kinase kinase 5 isoform X1 [K04426; EC 2.7.11.25]
  MAP3K7 (108399127): mitogen-activated protein kinase kinase kinase 7 isoform X1 [K04427; EC 2.7.11.25]
  MAP2K7 (108409616): dual specificity mitogen-activated protein kinase kinase 7 isoform X1 [K04431; EC 2.7.12.2]
  MAPK8 (108384893): mitogen-activated protein kinase 8 isoform X1 [K04440; EC 2.7.11.24]
  MAPK10 (108385635): mitogen-activated protein kinase 10 isoform X4 [K04440; EC 2.7.11.24]
  MAPK9 (108396943): mitogen-activated protein kinase 9 isoform X1 [K04440; EC 2.7.11.24]
  JUN (108386817): transcription factor Jun [K04448]
  XIAP (108391115): E3 ubiquitin-protein ligase XIAP isoform X1 [K04725; EC 2.3.2.27]
  AIFM1 (108399769): apoptosis-inducing factor 1, mitochondrial isoform X1 [K04727; EC 1.-.-.-]
  ATM (108394726): serine-protein kinase ATM isoform X1 [K04728; EC 2.7.11.1]
  TSPO (108391222): translocator protein [K05770]
  MFN2 (108385721): mitofusin-2 [K06030; EC 3.6.5.-]
  ATR (108397427): serine/threonine-protein kinase ATR isoform X1 [K06640; EC 2.7.11.1]
  108388244: lamin B [K07611]
  LMNB2 (108393239): lamin-B2 isoform X1 [K07611]
  118972008: lamin B [K07611]
  KRAS (108395842): GTPase KRas isoform X1 [K07827]
  RHOT1 (108393224): mitochondrial Rho GTPase 1 isoform X1 [K07870; EC 3.6.5.-]
  HTRA2 (108402276): serine protease HTRA2, mitochondrial [K08669; EC 3.4.21.108]
  108393483: cytochrome c-like [K08738]
  CYCS (108396077): cytochrome c [K08738]
  LATS2 (108399909): serine/threonine-protein kinase LATS2 [K08791; EC 2.7.11.1]
  LATS1 (108405217): serine/threonine-protein kinase LATS1 [K08791; EC 2.7.11.1]
  EIF2AK3 (108410297): eukaryotic translation initiation factor 2-alpha kinase 3 isoform X1 [K08860; EC 2.7.11.1]
  ELF1 (108393424): E74-like factor 1/2/4 [K09428]
  ELF4 (108399767): E74-like factor 1/2/4 [K09428]
  ELF2 (108407061): E74-like factor 1/2/4 [K09428]
  TRAF4 (108383991): TNF receptor-associated factor 4 [K09848]
  TP63 (108392317): tumor protein p63 [K10149]
  BIRC6 (108395582): dual E2 ubiquitin-conjugating enzyme/E3 ubiquitin-protein ligase BIRC6 isoform X1 [K10586; EC 2.3.2.23]
  SAV1 (108402320): scaffold protein salvador [K16686]
  DNM1L (108398086): dynamin-1-like protein isoform X1 [K17065; EC 3.6.5.5]
  DUSP10 (108390054): dual specificity protein phosphatase 10 [K20216; EC 3.1.3.16, 3.1.3.48]
  PARP1 (108404249): poly [ADP-ribose] polymerase 1 isoform X1 [K24070; EC 2.4.2.30]
